Isopentenyl diphosphate biosynthesis via mevalonate pathway in Natronorubrum sediminis

Class: Isoprenoid biosynthesis. Proteins placed by automatic annotation (unreviewed entries).

Sub-pathway: isopentenyl diphosphate from (R)-mevalonate
Step 1 of 3: mevalonate kinase (EC 2.7.1.36). Genes: mvk (SAMN04487967_2049, A0A1H6FX43)
  (R)-mevalonate + ATP = (R)-5-phosphomevalonate + ADP + H(+) [RHEA:17065]
